Protein translocation > chloroplast > inner envelope TIC translocation system > AAA-ATPase motor complex > FtsH12-FtsHi subcomplex
Oryza brachyantha, MapMan bin assignment (PLAZA 5.0)

Identifier: 23.1.3.4.1
Parent bin: Protein translocation > chloroplast > inner envelope TIC translocation system > AAA-ATPase motor complex
Child terms with annotated genes: Protein translocation > chloroplast > inner envelope TIC translocation system > AAA-ATPase motor complex > FtsH12-FtsHi subcomplex > component FtsHi (1)

Protein translocation > chloroplast > inner envelope TIC translocation system > AAA-ATPase motor complex > FtsH12-FtsHi subcomplex > component FtsHi (1):
OB04G22750
